EMBL GEMs Anoxybacillus amylolyticus DSM 15939: Glyoxylate and dicarboxylate metabolism
Organism: Anoxybacillus amylolyticus DSM 15939
4 reactions and 7 genes.
The model file names no subsystems; reactions are grouped by the subsystem or pathway that their identifiers have in BiGG, VMH, KEGG or MetaCyc, so a group may be only a fragment of its pathway.

1. Glycolate oxidase (GLYCTO1), EC 1.1.3.15
   Glycolate + O2 -> Glyoxylate + Hydrogen peroxide  (cytosol)
   Genes: WP_066323016.1 or (WP_066323017.1 and WP_066325404.1 and WP_084256307.1)

2. Glyoxylate oxidase (GLXO1)
   Glyoxylate + H2O + NAD+ -> 2 H+ + NADH + Oxalate  (cytosol)
   Genes: WP_066322686.1 or WP_066324404.1

3. Serine-glyoxilate aminotransferase (SPT_syn), EC 2.6.1.45
   Glyoxylate + L-Serine <-> Glycine + Hydroxypyruvate  (cytosol)

4. Glycine oxidase (GLYO1), EC 1.4.3.19, 1.4.3.3
   Glycine + H2O + O2 -> Glyoxylate + Hydrogen peroxide + Ammonium  (cytosol)
   Genes: WP_066323150.1